# Solute transport > carrier-mediated transport > APC superfamily > APC family > amino acid transporter (LAT)

Organism: Eragrostis curvula
Source: MapMan bin assignment (PLAZA 5.0)

Genes assigned to this bin (10):
EJB05_00806, EJB05_06404, EJB05_06405, EJB05_06410, EJB05_06414, EJB05_09369, EJB05_19638, EJB05_43134, EJB05_43137, EJB05_50628

Identifier: 24.2.3.5.1
Parent bin: Solute transport > carrier-mediated transport > APC superfamily > APC family
